Archaeal ribosomal proteins in Alkaliphilus metalliredigens QYMF

Genome GCF_000016985.1 (Clostridia); 2 of 33 orthologous groups present.

- Rpl7Ae, Ribosomal protein L7Ae (RNA K-turn-binding protein) (COG1358): AMET_RS13190 (WP_012063799.1, 103 aa), AMET_RS22405 (WP_012065447.1, 80 aa)
- RPL14A, Ribosomal protein L14E/L6E/L27E (COG2163): AMET_RS22260 (WP_012065418.1, 94 aa)
Not found in this genome: RPP1A (COG2058), RPL13 (COG4352), RPL15A (COG1632), RPL18A (COG1727), RPL19A (COG2147), RPL20A (COG2157), RPL21A (COG2139), RPL24A (COG2075), RPL30E (COG1911), RPL31A (COG2097), Rpl32e (COG1717), RPL34A (COG2174), Rpl35A (COG2451), RPL43A (COG1997), RPL37A (COG2126), RPL39 (COG2167), RPL40A (COG1552), RPL42A (COG1631), RPS3A (COG1890), RPS4A (COG1471), RPS6A (COG2125), RPS8A (COG2007), RPS17A (COG1383), RPS19A (COG2238), RPS24A (COG2004), RPS25 (COG4901), RPS26B (COG4830), RPS27ae (COG1998), RPS27A (COG2051), RPS28A (COG2053), RPS30 (COG4919)
